Organism: Polymorphobacter megasporae PAMC 29362, genome GCF_018982885.2 (Alphaproteobacteria); 17 of 23 orthologous groups of one pathway present.

- AroG2, 3-deoxy-D-arabino-heptulosonate 7-phosphate (DAHP) synthase (COG3200; EC 2.5.1.54): KTC28_RS15630 (WP_216708047.1, 458 aa)
  D-erythrose 4-phosphate + phosphoenolpyruvate + H2O = 7-phospho-2-dehydro-3-deoxy-D-arabino-heptonate + phosphate
- AroB, 3-dehydroquinate synthetase (COG0337; EC 4.2.3.4): KTC28_RS03265 (WP_216709710.1, 365 aa)
  7-phospho-2-dehydro-3-deoxy-D-arabino-heptonate = 3-dehydroquinate + phosphate
- AroQ, 3-dehydroquinate dehydratase (COG0757; EC 4.2.1.10): KTC28_RS17290 (WP_216709246.1, 147 aa), KTC28_RS17895 (WP_216709135.1, 150 aa)
  3-dehydroquinate = 3-dehydroshikimate + H2O
- AroE, Shikimate 5-dehydrogenase (COG0169; EC 1.1.1.25): KTC28_RS04105 (WP_216710275.1, 273 aa), KTC28_RS17930 (WP_216709128.1, 302 aa)
  shikimate + NADP(+) = 3-dehydroshikimate + NADPH + H(+)
- AroK, Shikimate kinase (COG0703; EC 2.7.1.71): KTC28_RS03260 (WP_216709709.1, 188 aa)
  shikimate + ATP = 3-phosphoshikimate + ADP + H(+)
- AroA, 5-enolpyruvylshikimate-3-phosphate synthase (COG0128; EC 2.5.1.19): KTC28_RS06475 (WP_255602328.1, 450 aa)
  3-phosphoshikimate + phosphoenolpyruvate = 5-O-(1-carboxyvinyl)-3-phosphoshikimate + phosphate
- AroC, Chorismate synthase (COG0082; EC 4.2.3.5): KTC28_RS15255 (WP_216707987.1, 357 aa)
  5-O-(1-carboxyvinyl)-3-phosphoshikimate = chorismate + phosphate
- PheA, Chorismate mutase (COG1605; EC 5.4.99.5): KTC28_RS12535 (WP_255602440.1, 97 aa), KTC28_RS17950 (WP_216709125.1, 92 aa)
  chorismate = prephenate
- PheA2, Prephenate dehydratase (COG0077; EC 4.2.1.51): KTC28_RS15205 (WP_216707977.1, 302 aa)
  prephenate + H(+) = 3-phenylpyruvate + CO2 + H2O
- TyrA, Prephenate dehydrogenase (COG0287; EC 1.3.1.12): KTC28_RS07405 (WP_216708311.1, 302 aa)
  prephenate + NAD(+) = 3-(4-hydroxyphenyl)pyruvate + CO2 + NADH
- TrpE, Anthranilate/para-aminobenzoate synthases component I (COG0147): KTC28_RS10270 (WP_255601908.1, 576 aa), KTC28_RS12810 (WP_255602445.1, 483 aa)
- PabA, Anthranilate/para-aminobenzoate synthase component II (glutamine amidotransferase) (COG0512): KTC28_RS12790 (WP_216707547.1, 204 aa)
- TrpD, Anthranilate phosphoribosyltransferase glycosyltransferase domain (COG0547; EC 2.4.2.18): KTC28_RS12785 (WP_216707546.1, 325 aa)
  N-(5-phospho-beta-D-ribosyl)anthranilate + diphosphate = 5-phospho-alpha-D-ribose 1-diphosphate + anthranilate
- TrpF, Phosphoribosylanthranilate isomerase (COG0135; EC 5.3.1.24): KTC28_RS06780 (WP_216708210.1, 211 aa)
  N-(5-phospho-beta-D-ribosyl)anthranilate = 1-(2-carboxyphenylamino)-1-deoxy-D-ribulose 5-phosphate
- TrpC, Indole-3-glycerol phosphate synthase (COG0134; EC 4.1.1.48): KTC28_RS12775 (WP_216708133.1, 262 aa)
  1-(2-carboxyphenylamino)-1-deoxy-D-ribulose 5-phosphate + H(+) = (1S,2R)-1-C-(indol-3-yl)glycerol 3-phosphate + CO2 + H2O
- TrpA, Tryptophan synthase alpha chain (COG0159; EC 4.2.1.20): KTC28_RS06790 (WP_216708212.1, 276 aa)
  (1S,2R)-1-C-(indol-3-yl)glycerol 3-phosphate + L-serine = D-glyceraldehyde 3-phosphate + L-tryptophan + H2O
- TrpB, Tryptophan synthase beta chain (COG0133; EC 4.2.1.20): KTC28_RS06785 (WP_216708211.1, 408 aa)
  (1S,2R)-1-C-(indol-3-yl)glycerol 3-phosphate + L-serine = D-glyceraldehyde 3-phosphate + L-tryptophan + H2O
Not found in this genome: AroGA (COG2876), AroG1 (COG0722), AroD (COG0710), AroK2 (COG1685), AroH (COG4401), TrpB2 (COG1350)

Pathway or system: Aromatic amino acid biosynthesis.
